MapMan bin: Coenzyme metabolism > molybdenum cofactor biosynthesis > precursor Z biosynthesis > accessory protein (CNX3)
Species: Erigeron canadensis
Database: MapMan bin assignment (PLAZA 5.0)
Identifier: 7.1.1.2
Parent bin: Coenzyme metabolism > molybdenum cofactor biosynthesis > precursor Z biosynthesis

Genes assigned to this bin (1):
- ECA236G0577
